FAD biosynthesis in Nocardia coubleae

Class: Cofactor biosynthesis. Proteins placed by automatic annotation (unreviewed entries).

Sub-pathway: FAD from FMN
Step 1 of 1: FAD synthase (EC 2.7.7.2); riboflavin kinase (EC 2.7.1.26). Genes: HGA10_19450 (A0A846W9X0)
  FMN + ATP + H(+) = FAD + diphosphate [RHEA:17237]
  riboflavin + ATP = FMN + ADP + H(+) [RHEA:14357]
